One subsystem of EMBL GEMs Azorhizobium doebereinerae UFLA1 100, a genome-scale metabolic model of Azorhizobium doebereinerae UFLA1 100: 111 reactions and 96 genes.
The model file names no subsystems; reactions are grouped by the subsystem or pathway that their identifiers have in BiGG, VMH, KEGG or MetaCyc, so a group may be only a fragment of its pathway.

- H+ + NADH + 2-Dehydro-D-gluconate => D-Gluconate + NAD+ in the cytosol. 2-dehydro-D-gluconate reductase (NADH), encoded by WP_035714966.1 or WP_051356566.1.
- 5-Dehydro-D-gluconate + H+ + NADPH <=> D-Gluconate + NADP+ in the cytosol. 5-dehydro-D-gluconate reductase (EC 1.1.1.69), encoded by WP_035713884.1.
- H+ + NADPH + 2-Dehydro-D-gluconate => D-Gluconate + NADP+ in the cytosol. 2-dehydro-D-gluconate reductase (NADPH) (EC 1.1.1.215), encoded by WP_035714966.1 or WP_051356566.1.
- H2O + 2-Hydroxyhepta-2-4-dienedioate => 2,4-Dihydroxyhept-2-enedioate in the cytosol. 2hh24dd hydratase, encoded by WP_035715532.1.
- 2,4-Dihydroxyhept-2-enedioate => Pyruvate + Succinic semialdehyde in the cytosol. 2,4-dihydroxyhept-2-ene-1,7-dioic acid aldolase (EC 4.1.2.52), encoded by WP_035715522.1 or (WP_029004909.1 and WP_035715522.1).
- 2-Dehydro-3-deoxy-D-galactonate 6-phosphate <=> Glyceraldehyde 3-phosphate + Pyruvate in the cytosol. 2-dehydro-3-deoxy-6-phosphogalactonate aldolase (EC 4.1.2.55), encoded by WP_029003558.1.
- Methylisocitrate <=> Pyruvate + Succinate in the cytosol. Methylisocitrate lyase (EC 4.1.3.30), encoded by WP_029003108.1.
- Propanoyl-CoA + Succinate => Propionate (n-C3:0) + Succinyl-CoA in the cytosol. Propanoyl-CoA: succinate CoA-transferase (EC 2.8.3.1), encoded by WP_029005081.1.
- ATP + CoA + Propionate (n-C3:0) => ADP + Phosphate + Propanoyl-CoA in the cytosol. Acetate-CoA ligase (ADP-forming) (EC 6.2.1.13), encoded by WP_029004030.1.
- H2O + Oxaloacetate + Propanoyl-CoA => 2-Methylcitrate + CoA + H+ in the cytosol. 2-methylcitrate synthase (EC 2.3.3.5), encoded by WP_084540124.1.
- 2-Methylcitrate => Cis-2-Methylaconitate + H2O in the cytosol. 2-methylcitrate dehydratase (EC 4.2.1.79), no gene assigned.
- Cis-2-Methylaconitate + H2O <=> Methylisocitrate in the cytosol. 2-methylisocitrate dehydratase (EC 4.2.1.99), encoded by WP_029003638.1.
- Phosphate + Propanoyl-CoA => CoA + Propanoyl phosphate in the cytosol. Phosphate acetyltransferase (EC 2.3.1.8), no gene assigned.
- ADP + Propanoyl phosphate <=> ATP + Propionate (n-C3:0) in the cytosol. Propionate kinase (EC 2.7.2.15), encoded by WP_029004457.1 or WP_051356741.1.
- Succinyl-CoA => (S)-Methylmalonyl-CoA in the cytosol. Methylmalonyl-CoA mutase, encoded by WP_029004236.1.
- (R)-Methylmalonyl-CoA <=> (S)-Methylmalonyl-CoA in the cytosol. Methylmalonyl-CoA epimerase (EC 5.1.99.1), encoded by WP_029005224.1 or WP_029005253.1.
- Succinyl-CoA => (R)-Methylmalonyl-CoA in the cytosol. Methylmalonyl-CoA mutase (EC 5.4.99.2), encoded by WP_029004236.1 or (WP_029002862.1 and WP_029002863.1).
- D-Ribulose 5-phosphate <=> D-Arabinose 5-phosphate in the cytosol. Arabinose-5-phosphate isomerase (EC 5.3.1.13), encoded by WP_029004149.1.
- N-acetylmuramate 6-phosphate + H2O => N-Acetyl-D-glucosamine 6-phosphate + D-Lactate in the cytosol. N-acetylmuramate 6-phosphate hydrolase (EC 4.2.1.126), no gene assigned.
- N-Acetylneuraminate => N-Acetyl-D-mannosamine + Pyruvate in the cytosol. N-Acetylneuraminate lyase (EC 4.1.3.3), encoded by WP_029002967.1.
- Methanol + NAD+ <=> Formaldehyde + H+ + NADH in the cytosol. Alcohol dehydrogenase (methanol) (EC 1.1.1.244), encoded by WP_029004015.1.
- D-Glyceraldehyde + H+ + NADH <=> Glycerol + NAD+ in the cytosol. Alcohol dehydrogenase (glycerol) (EC 1.1.1.72), encoded by WP_029004015.1 or WP_029006552.1.
- ATP + Glycerol => ADP + Glycerol 3-phosphate + H+ in the cytosol. Glycerol kinase (EC 2.7.1.30), encoded by WP_029003116.1.
- Glycerol 3-phosphate + NADP+ <=> Dihydroxyacetone phosphate + H+ + NADPH in the cytosol. Glycerol-3-phosphate dehydrogenase (NADP) (EC 1.1.1.94), encoded by WP_029004044.1.
- Dihydroxyacetone phosphate + H2O => Dihydroxyacetone + Phosphate in the cytosol. Alkaline phosphatase (EC 3.1.3.2), encoded by WP_084539998.1.
- NAD+ + Butanol <=> Butanal + H+ + NADH in the cytosol. Alcohol dehydrogenase (butanol) (EC 1.1.1, 1.1.1.-), encoded by WP_029004015.1.
- Butanal + H2O + NAD+ => Butyrate (n-C4:0) + 2 H+ + NADH in the cytosol. Aldehyde dehydrogenase (butanal, NAD), encoded by WP_084539906.1.
- H2O + NAD+ + Phenylacetaldehyde <=> 2 H+ + NADH + Phenylacetic acid in the cytosol. Aldehyde dehydrogenase (phenylacetaldehyde, NAD) (EC 1.2.1.5), encoded by WP_035713236.1.
- ATP + CoA + Phenylacetic acid => AMP + Phenylacetyl-CoA + Diphosphate in the cytosol. Phenylacetate-CoA ligase (EC 6.2.1.30), encoded by WP_029002629.1 or WP_029005252.1 or WP_029006592.1 or WP_051357117.1.
- H+ + NADPH + O2 + Phenylacetyl-CoA => H2O + NADP+ + Ring 1,2-epoxyphenylacetyl-CoA in the cytosol. Ring 1,2-phenylacetyl-CoA epoxidase (NADPH), no gene assigned.
- Ring 1,2-epoxyphenylacetyl-CoA <=> 2-oxepin-2(3H)-ylideneacetyl-CoA in the cytosol. Ring 1,2-epoxyphenylacetyl-CoA isomerase (oxepin-CoA forming), encoded by WP_051356994.1.
- 2-oxepin-2(3H)-ylideneacetyl-CoA + 2 H2O + NADP+ => 3-oxo-5,6-dehydrosuberyl-CoA + 2 H+ + NADPH in the cytosol. Oxepin-CoA hydrolase/ 3-oxo-5,6-dehydrosuberyl-CoA semialdehyde dehydrogenase (NADP+), encoded by WP_029002958.1.
- 3-oxo-5,6-dehydrosuberyl-CoA + CoA => 2,3-dehydroadipyl-CoA + Acetyl-CoA in the cytosol. 3-oxo-5,6-dehydrosuberyl-CoA thiolase (EC 2.3.1.223), encoded by WP_029002960.1 and WP_051356994.1.
- 2,3-dehydroadipyl-CoA + H2O <=> (3S)-3-Hydroxyadipyl-CoA in the cytosol. 2,3-dehydroadipyl-CoA hydratase (EC 4.2.1.17), encoded by WP_051356326.1.
- (3S)-3-Hydroxyadipyl-CoA + NAD+ <=> H+ + NADH + 3-Oxoadipyl-CoA in the cytosol. 3-hydroxyadipyl-CoA dehydrogenase (NAD+) (EC 1.1.1.35), no gene assigned.
- Acetyl-CoA + Hexanoate (n-C6:0) => Acetate + Hexanoyl-CoA (n-C6:0CoA) in the cytosol. Acetyl-CoA:hexanoate-CoA transferase (EC 2.8.3.8), no gene assigned.
- H2O + NADP+ + Propanal => 2 H+ + NADPH + Propionate (n-C3:0) in the cytosol. Aldehyde dehydrogenase (propanal, NADP), encoded by WP_029003211.1.
- Allantoate + 2 H+ + 2 H2O => CO2 + 2 Ammonium + (-)-Ureidoglycolate in the cytosol. Allantoate amidohydrolase (EC 3.5.3.9), encoded by WP_029004746.1.
- D Arabinose <=> D-Ribulose in the cytosol. L-fucose isomerase (EC 5.3.1.3), encoded by WP_029006671.1.
- L-Arabinose <=> L-Ribulose in the cytosol. L-arabinose isomerase (EC 5.3.1.4), no gene assigned.
- ATP + L-Ribulose => ADP + H+ + L-Ribulose 5-phosphate in the cytosol. L-ribulokinase (L-ribulose) (EC 2.7.1.16), no gene assigned.
- L-Ribulose 5-phosphate <=> D-Xylulose 5-phosphate in the cytosol. L-ribulose-phosphate 4-epimerase (EC 5.1.3.4), encoded by WP_029003854.1.
- H2O + Cyclic diguanosine monophosphate => H+ + 5-Phosphoguanylyl(3->5)guanosine in the cytosol. 3,5-cyclic-nucleotide phosphodiesterase, encoded by WP_029004871.1 or WP_029005537.1 or WP_029005657.1 or WP_029005713.1 or WP_051356348.1 or WP_084539899.1.
- ATP + Deoxyribose => 2-Deoxy-D-ribose 5-phosphate + ADP + H+ in the cytosol. Deoxyribokinase (EC 2.7.1.15), encoded by WP_051357084.1.
- 2-Deoxy-D-ribose 5-phosphate => Acetaldehyde + Glyceraldehyde 3-phosphate in the cytosol. Deoxyribose-phosphate aldolase (EC 4.1.2.4), no gene assigned.
- Acetaldehyde + H2O + NAD+ => Acetate + 2 H+ + NADH in the cytosol. Aldehyde dehydrogenase (acetaldehyde, NAD) (EC 1.2.1.5), encoded by WP_029002635.1 or WP_029003211.1 or WP_029003957.1 or WP_035713236.1 or WP_035715341.1 or WP_084539906.1.
- Acetaldehyde + H2O + NADP+ => Acetate + 2 H+ + NADPH in the cytosol. Aldehyde dehydrogenase (acetaldehyde, NADP) (EC 1.2.1.5), encoded by WP_029003211.1.
- D-tartrate => H2O + Oxaloacetate in the cytosol. D(-)-tartrate dehydratase (EC 4.2.1.81), encoded by WP_029004353.1.
- Glycerol 2-phosphate + H2O => Glycerol + Phosphate in the cytosol. Glycerol-2-phosphate phosphatase (EC 3.1.3.19), encoded by WP_029004132.1 or WP_029004215.1.
- D-Galactarate => 5-Dehydro-4-deoxy-D-glucarate + H2O in the cytosol. Galactarate dehydratase (EC 4.2.1.42), encoded by WP_051356878.1.
- 5-Dehydro-4-deoxy-D-glucarate => 2-Hydroxy-3-oxopropanoate + Pyruvate in the cytosol. 5-dehydro-4-deoxyglucarate aldolase (EC 4.1.2.20), encoded by WP_051356685.1.
- Hydroxypyruvate <=> 2-Hydroxy-3-oxopropanoate in the cytosol. Hydroxypyruvate isomerase (EC 5.3.1.22), encoded by WP_029004306.1.
- 2-Hydroxy-3-oxopropanoate + H+ + NADH <=> (R)-Glycerate + NAD+ in the cytosol. Tartronate semialdehyde reductase (EC 1.1.1.60), encoded by WP_029004305.1 or WP_084539860.1.
- D-Galactonate => 2-Dehydro-3-deoxy-D-galactonate + H2O in the cytosol. Galactonate dehydratase (EC 4.2.1.6), encoded by WP_029003558.1 or WP_029006129.1.
- 2-Dehydro-3-deoxy-D-galactonate + ATP => 2-Dehydro-3-deoxy-D-galactonate 6-phosphate + ADP + H+ in the cytosol. 2-dehydro-3-deoxygalactonokinase (EC 2.7.1.58), encoded by WP_029003559.1.
- ATP + D-Galactose <=> ADP + Alpha-D-Galactose 1-phosphate + H+ in the cytosol. Galactokinase (EC 2.7.1.6), no gene assigned.
- D-Glucuronate <=> D-Fructuronate in the cytosol. Glucuronate isomerase (D-glucuronate) (EC 5.3.1.12), encoded by WP_035715403.1.
- D-Mannonate + NAD+ <=> D-Fructuronate + H+ + NADH in the cytosol. Mannonate oxidoreductase (EC 1.1.1.57), encoded by WP_029004657.1.
- D-Galacturonate <=> D-Tagaturonate in the cytosol. Glucuronate isomerase (D-galacturonate) (EC 5.3.1.12), encoded by WP_035715403.1.
- H+ + Hydroxypyruvate + NADH => (R)-Glycerate + NAD+ in the cytosol. Hydroxypyruvate reductase (NADH) (EC 1.1.1.81), encoded by WP_029003644.1 or WP_029005677.1 or WP_035714689.1 or WP_035714966.1 or WP_051356566.1 or WP_084539962.1.
- H+ + Hydroxypyruvate + NADPH => (R)-Glycerate + NADP+ in the cytosol. Hydroxypyruvate reductase (NADPH) (EC 1.1.1.81), encoded by WP_035714966.1 or WP_051356566.1 or WP_084539962.1.
- 5-Dehydro-D-gluconate + H+ + NADH <=> L-Idonate + NAD+ in the cytosol. L-idonate 5-dehydrogenase (EC 1.1.1.366), encoded by WP_029003120.1.
- 5-Dehydro-D-gluconate + H+ + NADPH => L-Idonate + NADP+ in the cytosol. L-indonate 5-dehydrogenase (NADP) (EC 1.1.1.264), encoded by WP_029003120.1.
- H2O + Lactose => D-Galactose + D-Glucose in the periplasm. B-galactosidase (EC 3.2.1.23), no gene assigned.
- H2O + L-Lactaldehyde + NAD+ => 2 H+ + L-Lactate + NADH in the cytosol. Lactaldehyde dehydrogenase (EC 1.2.1.22), encoded by WP_029003211.1 or WP_029006552.1 or WP_035713236.1 or WP_084539906.1.
- H+ + L-Lactaldehyde + NADH <=> (S)-Propane-1,2-diol + NAD+ in the cytosol. Lacaldehyde reductase (S-propane-1,2-diol forming) (EC 1.1.1.77), encoded by WP_029004015.1 or WP_029004729.1.
- D-Malate + NAD+ => CO2 + NADH + Pyruvate in the cytosol. Malate decarboxylating oxidoreductase (decarboxylating) (EC 1.1.1.83), no gene assigned.
- D-Mannonate => 2-Dehydro-3-deoxy-D-gluconate + H2O in the cytosol. D-mannonate hydrolyase (EC 4.2.1.8), encoded by WP_029002538.1.
- 2-Dehydro-3-deoxy-D-gluconate + ATP => 2-Dehydro-3-deoxy-D-gluconate 6-phosphate + ADP + H+ in the cytosol. 2-dehydro-3-deoxygluconokinase (EC 2.7.1.45), encoded by WP_029004818.1.
- H2O + 2-Oxopent-4-enoate => 4-Hydroxy-2-oxopentanoate in the cytosol. 2-oxopent-4-enoate hydratase (EC 4.2.1.80), encoded by WP_035715532.1.
- 2-Phosphoglycolate + H2O => Glycolate + Phosphate in the cytosol. Phosphoglycolate phosphatase (EC 3.1.3.18), encoded by WP_029002325.1 or WP_035716406.1 or WP_051356812.1.
- Glycolate + Ubiquinone-8 => Glyoxylate + Ubiquinol-8 in the cytosol. Glycolate oxidase, encoded by (WP_029005952.1 and WP_029005953.1) or (WP_029005952.1 and WP_029005953.1 and WP_029005954.1).
- Glycolate + Menaquinone 8 => Glyoxylate + Menaquinol 8 in the cytosol. Glycolate oxidase, encoded by (WP_029005952.1 and WP_029005953.1) or (WP_029005952.1 and WP_029005953.1 and WP_029005954.1).
- 2-Demethylmenaquinone 8 + Glycolate => 2-Demethylmenaquinol 8 + Glyoxylate in the cytosol. Glycolate oxidase, encoded by (WP_029005952.1 and WP_029005953.1) or (WP_029005952.1 and WP_029005953.1 and WP_029005954.1).
- D-Glucose 1-phosphate <=> D-Glucose 6-phosphate in the cytosol. Phosphoglucomutase (EC 5.4.2.5), encoded by WP_029005685.1.
- D-Glucose 6-phosphate + UDPglucose => H+ + Alpha,alpha'-Trehalose 6-phosphate + UDP in the cytosol. Alpha,alpha-trehalose-phosphate synthase (UDP-forming) (EC 2.4.1.15), encoded by WP_084539788.1.
- H2O + Alpha,alpha'-Trehalose 6-phosphate => D-Glucose 6-phosphate + D-Glucose in the cytosol. Trehalose-6-phosphate hydrolase (EC 3.2.1.93), encoded by WP_029005544.1.
- H2O + Alpha,alpha'-Trehalose 6-phosphate => Phosphate + Trehalose in the cytosol. Trehalose-phosphatase (EC 3.1.3.12), encoded by WP_051356741.1 or WP_084539788.1.
- Trehalose <=> Maltose in the cytosol. Maltose trehalose isomerase (EC 5.4.99.16), encoded by WP_084539991.1.
- Maltose + Maltotriose => D-Glucose + Maltotetraose in the cytosol. Amylomaltase (maltotriose) (EC 2.4.1.25), encoded by WP_051357047.1.
- Maltose + Maltotetraose => D-Glucose + Maltopentaose in the cytosol. Amylomaltase (maltotetraose) (EC 2.4.1.25), encoded by WP_051357047.1.
- Maltose + Maltopentaose => D-Glucose + Maltohexaose in the cytosol. Amylomaltase (maltopentaose) (EC 2.4.1.25), encoded by WP_051357047.1.
- Maltose + Maltohexaose => D-Glucose + Maltoheptaose in the cytosol. Amylomaltase (maltohexaose) (EC 2.4.1.25), encoded by WP_051357047.1.
- H2O + Maltoheptaose => D-Glucose + Maltohexaose in the cytosol. Maltodextrin glucosidase (maltoheptaose) (EC 3.2.1.20), encoded by WP_029005544.1.
- H2O + Maltohexaose => D-Glucose + Maltopentaose in the cytosol. Maltodextrin glucosidase (maltohexaose) (EC 3.2.1.20), encoded by WP_029005544.1.
- H2O + Maltopentaose => D-Glucose + Maltotetraose in the cytosol. Maltodextrin glucosidase (maltopentaose) (EC 3.2.1.74), encoded by WP_029005544.1.
- H2O + Maltotetraose => D-Glucose + Maltotriose in the cytosol. Maltodextrin glucosidase (maltotetraose), encoded by WP_029005544.1.
- H2O + Maltotriose => D-Glucose + Maltose in the cytosol. Maltodextrin glucosidase (maltotriose) (EC 3.2.1.20), encoded by WP_029005544.1.
- Maltotetraose => Maltosyltrehalose in the cytosol. Maltooligosyltrehalose synthase (maltotetraose), encoded by WP_029005546.1.
- H2O + Maltosyltrehalose => Maltose + Trehalose in the cytosol. Maltooligosyltrehalose trehalohydrolase (maltosyltrehalose), encoded by WP_035716052.1.
- Maltopentaose => Maltotriosyltrehalose in the cytosol. Maltooligosyltrehalose synthase (maltopentaose), encoded by WP_029005546.1.
- H2O + Maltotriosyltrehalose => Maltotriose + Trehalose in the cytosol. Maltooligosyltrehalose trehalohydrolase (maltotriosyltrehalose), encoded by WP_035716052.1.
- Maltohexaose => Maltotetraosyltrehalose in the cytosol. Maltooligosyltrehalose synthase (maltohexaose), encoded by WP_029005546.1.
- H2O + Maltotetraosyltrehalose => Maltotetraose + Trehalose in the cytosol. Maltooligosyltrehalose trehalohydrolase (maltotetraosyltrehalose), encoded by WP_035716052.1.
- Maltoheptaose => Maltopentaosyltrehalose in the cytosol. Maltooligosyltrehalose synthase (maltoheptaose), encoded by WP_029005546.1.
- H2O + Maltopentaosyltrehalose => Maltopentaose + Trehalose in the cytosol. Maltooligosyltrehalose trehalohydrolase (maltopentaosyltrehalose), encoded by WP_035716052.1.
- D-Mannose 1-phosphate <=> D-Mannose 6-phosphate in the cytosol. Phosphomannomutase (EC 5.4.2.8), encoded by WP_029004066.1.
- D-Mannose 6-phosphate <=> D-Fructose 6-phosphate in the cytosol. Mannose-6-phosphate isomerase (EC 5.3.1.8), encoded by WP_029005897.1 or WP_051357023.1.
- H2O + D-Mannose 6-phosphate => D-Mannose + Phosphate in the cytosol. Mannose 6-phosphate phosphatase, encoded by WP_029006559.1.
- ATP + D-Mannose => ADP + H+ + D-Mannose 6-phosphate in the cytosol. Hexokinase (D-mannose:ATP) (EC 2.7.1.7), no gene assigned.
- ATP + D-Ribose => ADP + H+ + Alpha-D-Ribose 5-phosphate in the cytosol. Ribokinase (EC 2.7.1.15), encoded by WP_051357084.1.
- H2O + Sucrose => D-Fructose + D-Glucose in the cytosol. Sucrose hydrolyzing enzyme (EC 3.2.1.48), encoded by WP_029005544.1.
- ATP + D-Fructose => ADP + D-Fructose 6-phosphate + H+ in the cytosol. Hexokinase (D-fructose:ATP) (EC 2.7.1.4), encoded by WP_051357084.1 or WP_084540122.1.
- UDPglucose <=> UDPgalactose in the cytosol. UDPglucose 4-epimerase (EC 5.1.3.2), encoded by WP_029003518.1 or WP_029005097.1 or WP_029005298.1 or WP_029006498.1.
- (S)-3-Methyl-2-oxopentanoate + CoA + Ferredoxin (oxidized form 4:2) <=> CO2 + H+ + 2-Methylbutanoyl-CoA + Ferredoxin (reduced form 4:2) in the cytosol. 3-methyl-2-oxopentanoate dehydrogenase (ferredoxin), no gene assigned.
- Formyl-CoA + Oxalate <=> Formate + Oxalyl-CoA in the cytosol. Formyl-CoA Transferase (EC 2.8.3.16), encoded by WP_029004990.1.
- H+ + Oxalyl-CoA => CO2 + Formyl-CoA in the cytosol. Oxalyl-CoA decarboxylase (EC 4.1.1.8), encoded by WP_029004992.1.
- Gamma-glutamyl-gamma-butyraldehyde + H2O + NADP+ <=> Gamma-glutamyl-gamma aminobutyric acid + 2 H+ + NADPH in the cytosol. Gamma-glutamyl-gamma aminobutyric acid dehydrogenase (EC 1.2.1.-), encoded by WP_035713236.1.
- Gamma-glutamyl-gamma aminobutyric acid + H2O => 4-Aminobutanoate + L-Glutamate in the cytosol. Gamma-glutamyl-gamma-aminobutyric acid hydrolase (EC 3.5.1.94), no gene assigned.
- ATP + L-Glutamate + Putrescine => ADP + Gamma-glutamyl-putrescine + H+ + Phosphate in the cytosol. Gamma glutamyl putrescine synthase (EC 6.3.1.11), encoded by WP_029004951.1.
- Gamma-glutamyl-putrescine + H2O + O2 => Gamma-glutamyl-gamma-butyraldehyde + Hydrogen peroxide + Ammonium in the cytosol. Gamma glutamyl putrescine oxidase, encoded by WP_029003623.1.

Genes: WP_035714966.1, WP_051356566.1, WP_035715532.1, WP_035713884.1, WP_029004149.1, WP_029004030.1, WP_029002967.1, WP_029004015.1, WP_029006552.1, WP_035713236.1, WP_029002635.1, WP_029003211.1, WP_029003957.1, WP_035715341.1, WP_084539906.1, WP_084539998.1, WP_029004746.1, WP_051357047.1, WP_029006671.1, WP_029004871.1, WP_029005537.1, WP_029005657.1, WP_029005713.1, WP_051356348.1, WP_084539899.1, WP_029003559.1, WP_029004818.1, WP_029003558.1, WP_051356326.1, WP_035715522.1, WP_029004909.1, WP_051357084.1, WP_029004353.1, WP_029004990.1, WP_029004132.1, WP_029004215.1, WP_029004044.1, WP_051356878.1, WP_029006129.1, WP_029003623.1, WP_029004951.1, WP_051356685.1, WP_029005952.1, WP_029005953.1, WP_029005954.1, WP_029003116.1, WP_035715403.1, WP_084540122.1, WP_029004306.1, WP_029003644.1, WP_029005677.1, WP_035714689.1, WP_084539962.1, WP_029003120.1, WP_029004729.1, WP_029005897.1, WP_051357023.1, WP_029004657.1, WP_029003108.1, WP_084540124.1, WP_029003638.1, WP_029005544.1, WP_029005224.1, WP_029005253.1, WP_029004236.1, WP_029002862.1, WP_029002863.1, WP_029006559.1, WP_029002538.1, WP_035716052.1, WP_029005546.1, WP_084539991.1, WP_029004992.1, WP_029002958.1, WP_029002960.1, WP_051356994.1, WP_029002629.1, WP_029005252.1, WP_029006592.1, WP_051357117.1, WP_029002325.1, WP_035716406.1, WP_051356812.1, WP_029005685.1, WP_029004066.1, WP_029004457.1, WP_051356741.1, WP_029005081.1, WP_029003854.1, WP_084539788.1, WP_029004305.1, WP_084539860.1, WP_029003518.1, WP_029005097.1, WP_029005298.1, WP_029006498.1

Subsystem: Alternate Carbon Metabolism